A KEGG organism pathway
Organism: Hominenteromicrobium mulieris (Prokaryotes > Bacteria > Clostridia > Hominenteromicrobium)
Derived from the reference map by orthology, which does not show that the pathway is active here.
Only part of this genome's gene assignments is listed here.

## Reactions
* L-Aspartate => L-Asparagine. ATP + L-Aspartate + Ammonia <=> AMP + Diphosphate + L-Asparagine (R00483, EC 6.3.1.1). Catalysed by aspartate--ammonia ligase: asnA (ACI0CA_03660).
* Dhurrin => (S)-4-Hydroxymandelonitrile. Dhurrin + H2O <=> (S)-4-Hydroxymandelonitrile + beta-D-Glucose (R10035, EC 3.2.1.21). Catalysed by beta-glucosidase: ACI0CA_03585, ACI0CA_11410, ACI0CA_15660.
* Glycine <=> L-Serine. 5,10-Methylenetetrahydrofolate + Glycine + H2O <=> Tetrahydrofolate + L-Serine (R00945, EC 2.1.2.1). Catalysed by glycine hydroxymethyltransferase: glyA (ACI0CA_07820).
* Prunasin => Mandelonitrile. Prunasin + H2O <=> Mandelonitrile + D-Glucose (R02558, EC 3.2.1.21). Catalysed by beta-glucosidase: ACI0CA_03585, ACI0CA_11410, ACI0CA_15660.
* Amygdalin => Prunasin. Prunasin + D-Glucose <=> Amygdalin + H2O (R02985, EC 3.2.1.21). Catalysed by beta-glucosidase: ACI0CA_03585, ACI0CA_11410, ACI0CA_15660.
* Lotaustralin => (2R)-2-Hydroxy-2-methylbutanenitrile. Lotaustralin + H2O <=> (2R)-2-Hydroxy-2-methylbutanenitrile + beta-D-Glucose (R10039, EC 3.2.1.21). Catalysed by beta-glucosidase: ACI0CA_03585, ACI0CA_11410, ACI0CA_15660.
* Linamarin => Acetone cyanohydrin. Linamarin + H2O <=> Acetone cyanohydrin + beta-D-Glucose (R10040, EC 3.2.1.21). Catalysed by beta-glucosidase: ACI0CA_03585, ACI0CA_11410, ACI0CA_15660.

This pathway is Cyanoamino acid metabolism - Hominenteromicrobium mulieris.
KEGG pathway hmb00460
Class: Metabolism > Metabolism of other amino acids
